Organism: Mesorhizobium plurifarium. Proteins placed by automatic annotation (unreviewed entries).

Sub-pathway: (S)-tetrahydrodipicolinate from L-aspartate
Step 1 of 4: aspartate kinase (EC 2.7.2.4). Genes: lysC (MPL3356_40720, A0A090E9A8)
  L-aspartate + ATP = 4-phospho-L-aspartate + ADP [RHEA:23776]
Step 2 of 4: aspartate-semialdehyde dehydrogenase (EC 1.2.1.11). Genes: asd (MPL3356_40006, A0A090FUH7)
  L-aspartate 4-semialdehyde + phosphate + NADP(+) = 4-phospho-L-aspartate + NADPH + H(+) [RHEA:24284]
Step 3 of 4: 4-hydroxy-tetrahydrodipicolinate synthase (EC 4.3.3.7). Genes: dapA (MPL3356_290102, A0A090DW97)
  L-aspartate 4-semialdehyde + pyruvate = (2S,4S)-4-hydroxy-2,3,4,5-tetrahydrodipicolinate + H2O + H(+) [RHEA:34171]
Step 4 of 4: 4-hydroxy-tetrahydrodipicolinate reductase (EC 1.17.1.8). Genes: dapB (MPL3356_390117, A0A090E4I3), dapB (MPL3356_70086, A0A090EGZ0)
  (S)-2,3,4,5-tetrahydrodipicolinate + NAD(+) + H2O = (2S,4S)-4-hydroxy-2,3,4,5-tetrahydrodipicolinate + NADH + H(+) [RHEA:35323]
  (S)-2,3,4,5-tetrahydrodipicolinate + NADP(+) + H2O = (2S,4S)-4-hydroxy-2,3,4,5-tetrahydrodipicolinate + NADPH + H(+) [RHEA:35331]

Sub-pathway: LL-2,6-diaminopimelate from (S)-tetrahydrodipicolinate (succinylase route)
Step 1 of 3: 2,3,4,5-tetrahydropyridine-2,6-dicarboxylate N-succinyltransferase (EC 2.3.1.117). Genes: dapD (MPL3356_30020, A0A090DWE6)
  (S)-2,3,4,5-tetrahydrodipicolinate + succinyl-CoA + H2O = (S)-2-succinylamino-6-oxoheptanedioate + CoA [RHEA:17325]
Step 3 of 3: succinyl-diaminopimelate desuccinylase (EC 3.5.1.18). Genes: dapE (MPL3356_30016, A0A090DWD6)
  N-succinyl-(2S,6S)-2,6-diaminopimelate + H2O = (2S,6S)-2,6-diaminopimelate + succinate [RHEA:22608]

Sub-pathway: DL-2,6-diaminopimelate from LL-2,6-diaminopimelate
Step 1 of 1: diaminopimelate epimerase (EC 5.1.1.7). Genes: dapF (MPL3356_40060, A0A090DZY5)
  (2S,6S)-2,6-diaminopimelate = meso-2,6-diaminopimelate [RHEA:15393]

Sub-pathway: L-lysine from DL-2,6-diaminopimelate
Step 1 of 1: diaminopimelate decarboxylase (EC 4.1.1.20). Genes: lysA (MPL3356_40660, A0A090E3G8)
  meso-2,6-diaminopimelate + H(+) = L-lysine + CO2 [RHEA:15101]

Pathway: L-lysine biosynthesis via DAP pathway (amino-acid biosynthesis) in Mesorhizobium plurifarium.
